APOA1
Organism: Equus caballus

Receptors in cell-cell communication lists:
1. ABCA1: listed by ConnectomeDB2025; inferred from the human pair; PMID 12084722, 12511593, 22271762, 30458687
2. CUBN: listed by ConnectomeDB2025; inferred from the human pair; PMID 10371504
3. LDLR: listed by ConnectomeDB2025; inferred from the human pair; PMID 16150825
4. SCARB1: listed by ConnectomeDB2025; inferred from the human pair; PMID 38479648
5. TREM2: listed by ConnectomeDB2025; inferred from the human pair; PMID 27477018